Lipoprotein biosynthesis (diacylglyceryl transfer) in Niveispirillum lacus

Class: Protein modification. Proteins placed by automatic annotation (unreviewed entries).

Member: phosphatidylglycerol--prolipoprotein diacylglyceryl transferase (EC 2.5.1.145). Genes: lgt (CHU95_01800, A0A255Z778)
  L-cysteinyl-[prolipoprotein] + a 1,2-diacyl-sn-glycero-3-phospho-(1'-sn-glycerol) = an S-1,2-diacyl-sn-glyceryl-L-cysteinyl-[prolipoprotein] + sn-glycerol 1-phosphate + H(+) [RHEA:56712]
